A KEGG organism pathway
Organism: Brachybacterium saurashtrense (Prokaryotes > Bacteria > Actinomycetota > Brachybacterium)
Genes are placed on KEGG's reference pathway by orthology. The organism may not use every step.

## Reaction sequence 1
1. 5-Phospho-alpha-D-ribose 1-diphosphate + L-Glutamine => 5-Phosphoribosylamine. 5-Phosphoribosylamine + Diphosphate + L-Glutamate <=> L-Glutamine + 5-Phospho-alpha-D-ribose 1-diphosphate + H2O (R01072, EC 2.4.2.14). Catalysed by amidophosphoribosyltransferase: DWV08_01735.
2. 5-Phosphoribosylamine => 5'-Phosphoribosylglycinamide. ATP + 5-Phosphoribosylamine + Glycine <=> ADP + Orthophosphate + 5'-Phosphoribosylglycinamide (R04144, EC 6.3.4.13). Catalysed by phosphoribosylamine---glycine ligase: DWV08_09135.
3. 5'-Phosphoribosylglycinamide => 5'-Phosphoribosyl-N-formylglycinamide. 10-Formyltetrahydrofolate + 5'-Phosphoribosylglycinamide <=> Tetrahydrofolate + 5'-Phosphoribosyl-N-formylglycinamide (R04325, EC 2.1.2.2). Catalysed by phosphoribosylglycinamide formyltransferase 1: DWV08_09545.
4. 5'-Phosphoribosyl-N-formylglycinamide => 2-(Formamido)-N1-(5'-phosphoribosyl)acetamidine. ATP + 5'-Phosphoribosyl-N-formylglycinamide + L-Glutamine + H2O <=> ADP + Orthophosphate + 2-(Formamido)-N1-(5'-phosphoribosyl)acetamidine + L-Glutamate (R04463, EC 6.3.5.3). Catalysed by phosphoribosylformylglycinamidine synthase subunit PurS: DWV08_09165; phosphoribosylformylglycinamidine synthase subunit PurQ / glutaminase: DWV08_09170; phosphoribosylformylglycinamidine synthase subunit PurL: DWV08_09240.
5. 2-(Formamido)-N1-(5'-phosphoribosyl)acetamidine => Aminoimidazole ribotide. ATP + 2-(Formamido)-N1-(5'-phosphoribosyl)acetamidine <=> ADP + Orthophosphate + Aminoimidazole ribotide (R04208, EC 6.3.3.1). Catalysed by phosphoribosylformylglycinamidine cyclo-ligase: DWV08_01740.
6. Aminoimidazole ribotide => 5-Carboxyamino-1-(5-phospho-D-ribosyl)imidazole. ATP + Aminoimidazole ribotide + HCO3- <=> ADP + Orthophosphate + 5-Carboxyamino-1-(5-phospho-D-ribosyl)imidazole (R07404, EC 6.3.4.18). Catalysed by 5-(carboxyamino)imidazole ribonucleotide synthase: DWV08_07980.
7. 5-Carboxyamino-1-(5-phospho-D-ribosyl)imidazole <=> 1-(5-Phospho-D-ribosyl)-5-amino-4-imidazolecarboxylate (R07405, EC 5.4.99.18). Catalysed by 5-(carboxyamino)imidazole ribonucleotide mutase: purE (DWV08_07975).
8. 1-(5-Phospho-D-ribosyl)-5-amino-4-imidazolecarboxylate <=> 1-(5'-Phosphoribosyl)-5-amino-4-(N-succinocarboxamide)-imidazole. ATP + 1-(5-Phospho-D-ribosyl)-5-amino-4-imidazolecarboxylate + L-Aspartate <=> ADP + Orthophosphate + 1-(5'-Phosphoribosyl)-5-amino-4-(N-succinocarboxamide)-imidazole (R04591, EC 6.3.2.6). Catalysed by phosphoribosylaminoimidazole-succinocarboxamide synthase: DWV08_09140.
9. 1-(5'-Phosphoribosyl)-5-amino-4-(N-succinocarboxamide)-imidazole <=> 1-(5'-Phosphoribosyl)-5-amino-4-imidazolecarboxamide. 1-(5'-Phosphoribosyl)-5-amino-4-(N-succinocarboxamide)-imidazole <=> Fumarate + 1-(5'-Phosphoribosyl)-5-amino-4-imidazolecarboxamide (R04559, EC 4.3.2.2). Catalysed by adenylosuccinate lyase: DWV08_10550.
10. 1-(5'-Phosphoribosyl)-5-amino-4-imidazolecarboxamide => 1-(5'-Phosphoribosyl)-5-formamido-4-imidazolecarboxamide. 10-Formyltetrahydrofolate + 1-(5'-Phosphoribosyl)-5-amino-4-imidazolecarboxamide <=> Tetrahydrofolate + 1-(5'-Phosphoribosyl)-5-formamido-4-imidazolecarboxamide (R04560, EC 2.1.2.3). Catalysed by phosphoribosylaminoimidazolecarboxamide formyltransferase / IMP cyclohydrolase: DWV08_09540.
11. 1-(5'-Phosphoribosyl)-5-formamido-4-imidazolecarboxamide <=> IMP. IMP + H2O <=> 1-(5'-Phosphoribosyl)-5-formamido-4-imidazolecarboxamide (R01127, EC 3.5.4.10). Catalysed by phosphoribosylaminoimidazolecarboxamide formyltransferase / IMP cyclohydrolase: DWV08_09540.

## Reaction sequence 2
1. IMP => Xanthosine 5'-phosphate. IMP + NAD+ + H2O <=> Xanthosine 5'-phosphate + NADH + H+ (R01130, EC 1.1.1.205). Catalysed by IMP dehydrogenase: DWV08_01610, DWV08_01625.
2. Xanthosine 5'-phosphate => GMP. ATP + Xanthosine 5'-phosphate + Ammonia <=> AMP + Diphosphate + GMP (R01230, EC 6.3.5.2). Catalysed by GMP synthase (glutamine-hydrolysing): DWV08_12945, DWV08_01665. Alternatively: ATP + Xanthosine 5'-phosphate + L-Glutamine + H2O <=> AMP + Diphosphate + GMP + L-Glutamate (R01231, EC 6.3.5.2). Catalysed by GMP synthase (glutamine-hydrolysing): DWV08_12945, DWV08_01665.
3. GMP <=> GDP. ATP + GMP <=> ADP + GDP (R00332, EC 2.7.4.8). Catalysed by guanylate kinase: DWV08_04885.
4. GDP <=> GTP. ATP + GDP <=> ADP + GTP (R00330, EC 2.7.4.6). Catalysed by nucleoside-diphosphate kinase: DWV08_02190.

## Reaction sequence 3
1. IMP => N6-(1,2-Dicarboxyethyl)-AMP. GTP + IMP + L-Aspartate <=> GDP + Orthophosphate + N6-(1,2-Dicarboxyethyl)-AMP (R01135, EC 6.3.4.4). Catalysed by adenylosuccinate synthase: DWV08_01720.
2. N6-(1,2-Dicarboxyethyl)-AMP => AMP. N6-(1,2-Dicarboxyethyl)-AMP <=> Fumarate + AMP (R01083, EC 4.3.2.2). Catalysed by adenylosuccinate lyase: DWV08_10550.
3. AMP <=> ADP. ATP + AMP <=> 2 ADP (R00127, EC 2.7.4.3). Catalysed by adenylate kinase: DWV08_09285.
4. ADP <=> ATP. ATP + NDP <=> ADP + Nucleoside triphosphate (R00331, EC 2.7.4.6). Catalysed by nucleoside-diphosphate kinase: DWV08_02190.

## Reaction sequence 4
1. ADP => dADP. dADP + Thioredoxin disulfide + H2O <=> Thioredoxin + ADP (R02017, EC 1.17.4.1). Catalysed by ribonucleoside-diphosphate reductase alpha chain: nrdE (DWV08_10020); ribonucleoside-diphosphate reductase beta chain: nrdF (DWV08_09985).
2. dADP <=> dATP. ATP + dADP <=> ADP + dATP (R01137, EC 2.7.4.6). Catalysed by nucleoside-diphosphate kinase: DWV08_02190.
3. New starting compound: GDP => dGDP. dGDP + Thioredoxin disulfide + H2O <=> GDP + Thioredoxin (R02019, EC 1.17.4.1). Catalysed by ribonucleoside-diphosphate reductase alpha chain: nrdE; ribonucleoside-diphosphate reductase beta chain: nrdF.
4. dGDP <=> dGTP. ATP + dGDP <=> ADP + dGTP (R01857, EC 2.7.4.6). Catalysed by nucleoside-diphosphate kinase: DWV08_02190.
5. New starting compound: CDP => dCDP. dCDP + Thioredoxin disulfide + H2O <=> Thioredoxin + CDP (R02024, EC 1.17.4.1). Catalysed by ribonucleoside-diphosphate reductase alpha chain: nrdE; ribonucleoside-diphosphate reductase beta chain: nrdF.
6. dCDP => dCTP. ATP + dCDP <=> ADP + dCTP (R02326, EC 2.7.4.6). Catalysed by nucleoside-diphosphate kinase: DWV08_02190.
7. New starting compound: UDP => dUDP. dUDP + Thioredoxin disulfide + H2O <=> Thioredoxin + UDP (R02018, EC 1.17.4.1). Catalysed by ribonucleoside-diphosphate reductase alpha chain: nrdE; ribonucleoside-diphosphate reductase beta chain: nrdF.
8. dUDP => dUTP. ATP + dUDP <=> ADP + dUTP (R02331, EC 2.7.4.6). Catalysed by nucleoside-diphosphate kinase: DWV08_02190.

## Reaction sequence 5 (genes listed for only part of it)
1. AMP => IMP. Reaction R00181. No gene is listed for this step.
2. IMP => Inosine. IMP + H2O <=> Inosine + Orthophosphate (R01126, EC 3.1.3.5). Catalysed by 5'-nucleotidase: DWV08_11525, DWV08_11520; 5'-nucleotidase: DWV08_04995.
3. From the substrate of step 1: AMP => Adenosine. AMP + H2O <=> Adenosine + Orthophosphate (R00183, EC 3.1.3.5). Catalysed by 5'-nucleotidase: DWV08_11525, DWV08_11520; 5'-nucleotidase: DWV08_04995.
4. Adenosine => Inosine. Adenosine + H2O <=> Inosine + Ammonia (R01560, EC 3.5.4.4). Catalysed by adenosine deaminase: DWV08_11805, DWV08_09505; purine-nucleoside/S-methyl-5'-thioadenosine phosphorylase / adenosine deaminase: pgeF (DWV08_02700).
5. Inosine <=> Hypoxanthine. Inosine + Orthophosphate <=> Hypoxanthine + alpha-D-Ribose 1-phosphate (R01863, EC 2.4.2.1). Catalysed by purine-nucleoside phosphorylase: DWV08_08035; purine-nucleoside/S-methyl-5'-thioadenosine phosphorylase / adenosine deaminase: pgeF.
6. Hypoxanthine => Xanthine. Reaction R01768 or R01769. No gene is listed for this step.
7. Xanthine => Urate. Reaction R02103 or R02107. No gene is listed for this step.

## Reaction sequence 6 (genes listed for only part of it)
1. GMP => Guanosine. GMP + H2O <=> Guanosine + Orthophosphate (R01227, EC 3.1.3.5). Catalysed by 5'-nucleotidase: DWV08_11525, DWV08_11520; 5'-nucleotidase: DWV08_04995.
2. Guanosine <=> Guanine. Guanosine + Orthophosphate <=> Guanine + alpha-D-Ribose 1-phosphate (R02147, EC 2.4.2.1). Catalysed by purine-nucleoside phosphorylase: DWV08_08035; purine-nucleoside/S-methyl-5'-thioadenosine phosphorylase / adenosine deaminase: pgeF.
3. Guanine => Xanthine. Guanine + H2O <=> Xanthine + Ammonia (R01676, EC 3.5.4.3). Catalysed by guanine deaminase: DWV08_00440.
4. Xanthine => Urate. Reaction R02103 or R02107. No gene is listed for this step.

## Further reactions
D-Ribose 5-phosphate => 5-Phospho-alpha-D-ribose 1-diphosphate. ATP + D-Ribose 5-phosphate <=> AMP + 5-Phospho-alpha-D-ribose 1-diphosphate (R01049, EC 2.7.6.1). Catalysed by ribose-phosphate pyrophosphokinase: DWV08_04065.
1-(5'-Phosphoribosyl)-5-amino-4-imidazolecarboxamide <=> 5-Amino-4-imidazolecarboxyamide. 1-(5'-Phosphoribosyl)-5-amino-4-imidazolecarboxamide + Diphosphate <=> 5-Amino-4-imidazolecarboxyamide + 5-Phospho-alpha-D-ribose 1-diphosphate (R04378, EC 2.4.2.7). Catalysed by adenine phosphoribosyltransferase: DWV08_04490.
Hypoxanthine => IMP. IMP + Diphosphate <=> Hypoxanthine + 5-Phospho-alpha-D-ribose 1-diphosphate (R01132, EC 2.4.2.8). Catalysed by hypoxanthine phosphoribosyltransferase: hpt (DWV08_03655).
Adenine <=> Deoxyadenosine. Deoxyadenosine + Orthophosphate <=> Adenine + 2-Deoxy-D-ribose 1-phosphate (R02557, EC 2.4.2.1). Catalysed by purine-nucleoside phosphorylase: DWV08_08035.
dAMP <=> dADP. ATP + dAMP <=> ADP + dADP (R01547, EC 2.7.4.3). Catalysed by adenylate kinase: DWV08_09285.
dAMP <=> Deoxyadenosine. dAMP + H2O <=> Deoxyadenosine + Orthophosphate (R02088, EC 3.1.3.5). Catalysed by 5'-nucleotidase: DWV08_11525, DWV08_11520; 5'-nucleotidase: DWV08_04995.
Deoxyadenosine => Deoxyinosine. Deoxyadenosine + H2O <=> Deoxyinosine + Ammonia (R02556, EC 3.5.4.4). Catalysed by adenosine deaminase: DWV08_11805, DWV08_09505.
Deoxyinosine <=> Hypoxanthine. Deoxyinosine + Orthophosphate <=> Hypoxanthine + 2-Deoxy-D-ribose 1-phosphate (R02748, EC 2.4.2.1). Catalysed by purine-nucleoside phosphorylase: DWV08_08035.
AMP <=> Adenine. AMP + Diphosphate <=> Adenine + 5-Phospho-alpha-D-ribose 1-diphosphate (R00190, EC 2.4.2.7). Catalysed by adenine phosphoribosyltransferase: DWV08_04490.
Inosine => Hypoxanthine. Inosine + H2O <=> Hypoxanthine + D-Ribose (R01770, EC 3.2.2.1). Catalysed by purine nucleosidase: DWV08_09205.
Adenosine => Adenine. Adenosine + H2O <=> Adenine + D-Ribose (R01245, EC 3.2.2.1). Catalysed by purine nucleosidase: DWV08_09205.
Adenosine <=> Adenine. Adenosine + Orthophosphate <=> Adenine + alpha-D-Ribose 1-phosphate (R01561, EC 2.4.2.1). Catalysed by purine-nucleoside phosphorylase: DWV08_08035; purine-nucleoside/S-methyl-5'-thioadenosine phosphorylase / adenosine deaminase: pgeF.
Xanthine => Xanthosine 5'-phosphate. Xanthosine 5'-phosphate + Diphosphate <=> Xanthine + 5-Phospho-alpha-D-ribose 1-diphosphate (R02142, EC 2.4.2.8). Catalysed by hypoxanthine phosphoribosyltransferase: hpt.
Xanthosine 5'-phosphate => Xanthosine. Xanthosine 5'-phosphate + H2O <=> Xanthosine + Orthophosphate (R02719, EC 3.1.3.5). Catalysed by 5'-nucleotidase: DWV08_11525, DWV08_11520; 5'-nucleotidase: DWV08_04995.
Xanthosine => Xanthine. Xanthosine + H2O <=> Xanthine + D-Ribose (R02143, EC 3.2.2.1). Catalysed by purine nucleosidase: DWV08_09205.
Xanthosine <=> Xanthine. Xanthosine + Orthophosphate <=> Xanthine + alpha-D-Ribose 1-phosphate (R02297, EC 2.4.2.1). Catalysed by purine-nucleoside phosphorylase: DWV08_08035.
Urea => HCO3- + Ammonia. Urea + 2 H2O <=> HCO3- + 2 Ammonia (R13420, EC 3.5.1.5). Catalysed by urease subunit alpha: DWV08_00360; urease subunit beta: DWV08_00355; urease subunit gamma: DWV08_00350.
ADP => P1,P4-Bis(5'-adenosyl)tetraphosphate. ADP + ATP <=> Orthophosphate + P1,P4-Bis(5'-adenosyl)tetraphosphate (R00126, EC 2.7.7.53). Catalysed by ATP adenylyltransferase: DWV08_04445.
ATP => 3',5'-Cyclic AMP. ATP <=> 3',5'-Cyclic AMP + Diphosphate (R00089, EC 4.6.1.1). Catalysed by adenylate cyclase: DWV08_07995.
3',5'-Cyclic AMP => AMP. 3',5'-Cyclic AMP + H2O <=> AMP (R00191, EC 3.1.4.53). Catalysed by 3',5'-cyclic-AMP phosphodiesterase: DWV08_01575.
ATP => dATP. ATP + Formate <=> dATP + CO2 + H2O (R11634, EC 1.1.98.6). Catalysed by ribonucleoside-triphosphate reductase (formate): DWV08_10005.
GMP => IMP. IMP + Ammonia + NADP+ <=> GMP + NADPH + H+ (R01134, EC 1.7.1.7). Catalysed by GMP reductase: DWV08_01870.
Guanosine => Guanine. Guanosine + H2O <=> Guanine + D-Ribose (R01677, EC 3.2.2.1). Catalysed by purine nucleosidase: DWV08_09205.
Guanine => GMP. GMP + Diphosphate <=> Guanine + 5-Phospho-alpha-D-ribose 1-diphosphate (R01229, EC 2.4.2.8). Catalysed by hypoxanthine phosphoribosyltransferase: hpt.
dGTP => dGMP. dGTP + H2O <=> dGMP + Diphosphate (R01855, EC 3.6.1.-). Catalysed by XTP/dITP diphosphohydrolase: rdgB (DWV08_07455).
dGMP <=> Deoxyguanosine. dGMP + H2O <=> Deoxyguanosine + Orthophosphate (R01968, EC 3.1.3.5). Catalysed by 5'-nucleotidase: DWV08_11525, DWV08_11520; 5'-nucleotidase: DWV08_04995.
dGMP <=> dGDP. ATP + dGMP <=> ADP + dGDP (R02090, EC 2.7.4.8). Catalysed by guanylate kinase: DWV08_04885.
N6-Succino-2-amino-2'-deoxyadenylate => dZMP. N6-Succino-2-amino-2'-deoxyadenylate <=> dZMP + Fumarate (R12851, EC 4.3.2.2). Catalysed by adenylosuccinate lyase: DWV08_10550.
dZMP => dZDP. dZMP + ATP <=> dZDP + ADP (R12852, EC 2.7.4.8). Catalysed by guanylate kinase: DWV08_04885.
dZDP => dZTP. dZDP + ATP <=> dZTP + ADP (R12853, EC 2.7.4.6). Catalysed by nucleoside-diphosphate kinase: DWV08_02190.
Deoxyguanosine <=> Guanine. Deoxyguanosine + Orthophosphate <=> Guanine + 2-Deoxy-D-ribose 1-phosphate (R01969, EC 2.4.2.1). Catalysed by purine-nucleoside phosphorylase: DWV08_08035.
dGTP => Deoxyguanosine. dGTP + H2O <=> Deoxyguanosine + Triphosphate (R01856, EC 3.1.5.1). Catalysed by dGTPase: DWV08_05890.
GTP => Guanosine 3'-diphosphate 5'-triphosphate. ATP + GTP <=> AMP + Guanosine 3'-diphosphate 5'-triphosphate (R00429, EC 2.7.6.5). Catalysed by GTP diphosphokinase / guanosine-3',5'-bis(diphosphate) 3'-diphosphatase: DWV08_04495; GTP pyrophosphokinase: DWV08_07330.
Guanosine 3'-diphosphate 5'-triphosphate <=> Guanosine 3',5'-bis(diphosphate). Guanosine 3'-diphosphate 5'-triphosphate + H2O <=> Guanosine 3',5'-bis(diphosphate) + Orthophosphate (R03409, EC 3.6.1.11, 3.6.1.40). Catalysed by exopolyphosphatase / guanosine-5'-triphosphate,3'-diphosphate pyrophosphatase: DWV08_04115.
Guanosine 3',5'-bis(diphosphate) <=> GDP. Guanosine 3',5'-bis(diphosphate) + H2O <=> GDP + Diphosphate (R00336, EC 3.1.7.2). Catalysed by GTP diphosphokinase / guanosine-3',5'-bis(diphosphate) 3'-diphosphatase: DWV08_04495.
GTP => 3',5'-Cyclic GMP. GTP <=> 3',5'-Cyclic GMP + Diphosphate (R00434, EC 4.6.1.1). Catalysed by adenylate cyclase: DWV08_07995.
GTP => dGTP. GTP + Formate <=> dGTP + CO2 + H2O (R11633, EC 1.1.98.6). Catalysed by ribonucleoside-triphosphate reductase (formate): DWV08_10005.
IDP <=> ITP. ATP + IDP <=> ADP + ITP (R00722, EC 2.7.4.6). Catalysed by nucleoside-diphosphate kinase: DWV08_02190.
ITP => IMP. ITP + H2O <=> IMP + Diphosphate (R00720, EC 3.6.1.66). Catalysed by XTP/dITP diphosphohydrolase: rdgB.
alpha-D-Ribose 1-phosphate <=> D-Ribose 5-phosphate (R01057, EC 5.4.2.2). Catalysed by phosphoglucomutase: DWV08_00990.
XTP => Xanthosine 5'-phosphate. XTP + H2O <=> Xanthosine 5'-phosphate + Diphosphate (R02720, EC 3.6.1.66). Catalysed by XTP/dITP diphosphohydrolase: rdgB.
dIDP <=> dITP. ATP + dIDP <=> ADP + dITP (R03530, EC 2.7.4.6). Catalysed by nucleoside-diphosphate kinase: DWV08_02190.
dITP => 2'-Deoxyinosine 5'-phosphate. dITP + H2O <=> 2'-Deoxyinosine 5'-phosphate + Diphosphate (R03531, EC 3.6.1.66). Catalysed by XTP/dITP diphosphohydrolase: rdgB.
Adenylyl sulfate => P1,P4-Bis(5'-adenosyl)tetraphosphate. Adenylyl sulfate + ATP <=> Sulfate + P1,P4-Bis(5'-adenosyl)tetraphosphate (R01618, EC 2.7.7.53). Catalysed by ATP adenylyltransferase: DWV08_04445.

## Compounds on the reference map, across all species
ATP; ADP; CO2; Ammonia; AMP; GDP; Glycine; DNA; GTP; RNA; Glyoxylate; 3'-Phosphoadenylyl sulfate; Adenosine 3',5'-bisphosphate; Sulfate; L-Glutamine; ITP; Urea; IDP; D-Ribose 5-phosphate; 5-Phospho-alpha-D-ribose 1-diphosphate; IMP; dATP; GMP; Adenine; Carbamoyl phosphate; dADP; Oxalate; Adenosine; Adenylyl sulfate; Guanine; Hypoxanthine; dGTP; HCO3-; Inosine; ADP-ribose; Deoxyguanosine; dAMP; dGDP; dGMP; Urate; Xanthine; Guanosine; Allantoate; Deoxyadenosine; 3',5'-Cyclic AMP; (S)-Ureidoglycolate; alpha-D-Ribose 1-phosphate; Xanthosine 5'-phosphate; XTP; Oxalureate; 3',5'-Cyclic GMP; Guanosine 3',5'-bis(diphosphate); P1,P4-Bis(5'-adenosyl)tetraphosphate; P1,P4-Bis(5'-guanosyl) tetraphosphate; dIDP; dITP; 3'-AMP; Oxamate; Xanthosine; (S)-Ureidoglycine; (R)(-)-Allantoin; (S)-Allantoin; 2',3'-Cyclic AMP; N-Formiminoglycine; 5-Phosphoribosylamine; Aminoimidazole ribotide; Adenosine tetraphosphate; Inosine 5'-tetraphosphate; N6-(1,2-Dicarboxyethyl)-AMP; 5'-Phosphoribosylglycinamide; 5-Amino-4-imidazolecarboxyamide; 5'-Phosphoribosyl-N-formylglycinamide; P1,P4-Bis(5'-xanthosyl) tetraphosphate; Guanosine 3'-diphosphate 5'-triphosphate; 2-(Formamido)-N1-(5'-phosphoribosyl)acetamidine; 1-(5'-Phosphoribosyl)-5-amino-4-imidazolecarboxamide; 1-(5'-Phosphoribosyl)-5-formamido-4-imidazolecarboxamide; 1-(5-Phospho-D-ribosyl)-5-amino-4-imidazolecarboxylate; 1-(5'-Phosphoribosyl)-5-amino-4-(N-succinocarboxamide)-imidazole; 5-Aminoimidazole; Deoxyinosine; Urate-3-ribonucleoside; 5-Ureido-4-imidazole carboxylate; 5-Amino-4-imidazole carboxylate; Acetyl adenylate; Guanosine 3'-phosphate; 2',3'-Cyclic GMP; Imidazolone; 2'-Deoxyinosine 5'-phosphate; P1,P3-Bis(5'-adenosyl) triphosphate; 5'-Benzoylphosphoadenosine; 5'-Butyrylphosphoinosine; 5-Hydroxyisourate; 5-Hydroxy-2-oxo-4-ureido-2,5-dihydro-1H-imidazole-5-carboxylate; 5-Carboxyamino-1-(5-phospho-D-ribosyl)imidazole; N6-Succino-2-amino-2'-deoxyadenylate; dZMP; dZDP; dZTP; 8-Hydroxyadenine; 2,8-Dihydroxyadenine

The pathway described above: Purine metabolism - Brachybacterium saurashtrense
KEGG pathway bsau00230
Class: Metabolism > Nucleotide metabolism

## Modules complete in this genome
De novo purine biosynthesis, PRPP + glutamine => IMP (M00048)
Adenine ribonucleotide biosynthesis, IMP => ADP,ATP (M00049)
Guanine ribonucleotide biosynthesis, IMP => GDP,GTP (M00050)
Deoxyribonucleotide biosynthesis, ADP/GDP/CDP/UDP => dATP/dGTP/dCTP/dUTP (M00053)
PRPP biosynthesis, ribose-5P => PRPP (M00005)

## Related pathways
Pentose phosphate pathway; Arginine biosynthesis; Alanine, aspartate and glutamate metabolism; Glycine, serine and threonine metabolism; Histidine metabolism; Glyoxylate and dicarboxylate metabolism; Thiamine metabolism; Riboflavin metabolism; Folate biosynthesis
